Pyridoxal 5'-phosphate biosynthesis in Exophiala spinifera

Class: Cofactor biosynthesis. Proteins placed by automatic annotation (unreviewed entries).

Member: pyridoxal 5'-phosphate synthase (glutamine hydrolyzing) (EC 4.3.3.6). Genes: PV08_01226 (A0A0D2CAP3)
  aldehydo-D-ribose 5-phosphate + D-glyceraldehyde 3-phosphate + L-glutamine = pyridoxal 5'-phosphate + L-glutamate + phosphate + 3 H2O + H(+) [RHEA:31507]
